Tyrosine metabolism - Piliocolobus tephrosceles (Ugandan red Colobus)
KEGG pathway pteh00350
Organism: Piliocolobus tephrosceles (Ugandan red Colobus) (Eukaryotes > Animals > Mammals > Primates)
Projected from a reference pathway through KEGG orthologs, so not all of it need apply to this organism.
Class: Metabolism > Amino acid metabolism

[Tyrosine degradation, tyrosine => homogentisate (module M00044, complete in this genome)]
1) L-Tyrosine => 3-(4-Hydroxyphenyl)pyruvate. L-Tyrosine + 2-Oxoglutarate <=> 3-(4-Hydroxyphenyl)pyruvate + L-Glutamate (R00734, EC 2.6.1.1, 2.6.1.5). Catalysed by tyrosine aminotransferase: TAT (111541218); aspartate aminotransferase, cytoplasmic: GOT1 (111538782), GOT1L1 (111544171); aspartate aminotransferase, mitochondrial: 111533313, GOT2 (111541309). Alternatively: L-Tyrosine + H2O + Oxygen <=> 3-(4-Hydroxyphenyl)pyruvate + Ammonia + Hydrogen peroxide (R00729, EC 1.4.3.2). Catalysed by L-amino-acid oxidase: IL4I1 (111520078).
2) 3-(4-Hydroxyphenyl)pyruvate => Homogentisate. 3-(4-Hydroxyphenyl)pyruvate + Oxygen <=> Homogentisate + CO2 (R02521, EC 1.13.11.27). Catalysed by 4-hydroxyphenylpyruvate dioxygenase: HPD (113219533).
3) Homogentisate => 4-Maleylacetoacetate. Homogentisate + Oxygen <=> 4-Maleylacetoacetate (R02519, EC 1.13.11.5). Catalysed by homogentisate 1,2-dioxygenase: HGD (111543925).
4) 4-Maleylacetoacetate <=> 4-Fumarylacetoacetate (R03181, EC 5.2.1.2). Catalysed by maleylacetoacetate isomerase: GSTZ1 (111521485).
5) 4-Fumarylacetoacetate => Acetoacetate + Fumarate. Acetoacetate + Fumarate <=> 4-Fumarylacetoacetate + H2O (R01364, EC 3.7.1.2). Catalysed by fumarylacetoacetase: FAH (111527170).

[Catecholamine biosynthesis, tyrosine => dopamine => noradrenaline => adrenaline (module M00042, complete in this genome)]
1) L-Tyrosine => 3,4-Dihydroxy-L-phenylalanine. L-Tyrosine + Oxygen <=> 3,4-Dihydroxy-L-phenylalanine + H2O (R00731, EC 1.14.18.1). Catalysed by tyrosinase: TYR (111540685). Alternatively: Tetrahydrobiopterin + L-Tyrosine + Oxygen <=> 3,4-Dihydroxy-L-phenylalanine + Dihydrobiopterin + H2O (R01815, EC 1.14.16.2). Catalysed by tyrosine 3-monooxygenase: TH (111520620).
2) 3,4-Dihydroxy-L-phenylalanine => Dopamine. 3,4-Dihydroxy-L-phenylalanine <=> Dopamine + CO2 (R02080, EC 4.1.1.28). Catalysed by aromatic-L-amino-acid/L-tryptophan decarboxylase: DDC (111555708).
3) Dopamine => L-Noradrenaline. Dopamine + 2 Ascorbate + Oxygen <=> L-Noradrenaline + 2 Monodehydroascorbate + H2O (R02535, EC 1.14.17.1). Catalysed by dopamine beta-monooxygenase: DBH (111523984).
4) L-Noradrenaline => L-Adrenaline. S-Adenosyl-L-methionine + L-Noradrenaline <=> S-Adenosyl-L-homocysteine + L-Adrenaline (R02533, EC 2.1.1.28). Catalysed by phenylethanolamine N-methyltransferase: PNMT (111537273).

[Thyroid hormone biosynthesis, tyrosine => triiodothyronine/thyroxine (module M00043, complete in this genome)]
1) L-Tyrosine => 3-Iodo-L-tyrosine. Hydroiodic acid + 3-Iodo-L-tyrosine <=> Iodine + L-Tyrosine (R03539, EC 1.11.1.8). Catalysed by thyroid peroxidase: TPO (111526756).
2) 3-Iodo-L-tyrosine => 3,5-Diiodo-L-tyrosine. Hydroiodic acid + 3,5-Diiodo-L-tyrosine <=> 3-Iodo-L-tyrosine + Iodine (R03973, EC 1.11.1.8). Catalysed by thyroid peroxidase: TPO.
3) 3,5-Diiodo-L-tyrosine => Triiodothyronine. 3-Iodo-L-tyrosine + 3,5-Diiodo-L-tyrosine + Hydrogen peroxide <=> Triiodothyronine + Dehydroalanine + 2 H2O (R03953, EC 1.11.1.8). Catalysed by thyroid peroxidase: TPO.
4) From the product of step 2: 3,5-Diiodo-L-tyrosine => Thyroxine. 2 3,5-Diiodo-L-tyrosine + Hydrogen peroxide <=> Thyroxine + Dehydroalanine + 2 H2O (R03208, EC 1.11.1.8). Catalysed by thyroid peroxidase: TPO.

[Further reactions]
- 3,4-Dihydroxyphenylacetaldehyde => 3,4-Dihydroxyphenylacetate. 3,4-Dihydroxyphenylacetaldehyde + NAD+ + H2O <=> 3,4-Dihydroxyphenylacetate + NADH + H+ (R03300, EC 1.2.1.5). Catalysed by aldehyde dehydrogenase (NAD(P)+): ALDH3B2 (111522439), ALDH3B1 (111522453), ALDH3A1 (111528836).
- 3,4-Dihydroxyphenylacetate => Homovanillate. S-Adenosyl-L-methionine + 3,4-Dihydroxyphenylacetate <=> S-Adenosyl-L-homocysteine + Homovanillate (R03304, EC 2.1.1.6). Catalysed by catechol O-methyltransferase: COMT (111526736), 111540905.
- 3,4-Dihydroxyphenylacetaldehyde => 3,4-Dihydroxyphenylacetate. 3,4-Dihydroxyphenylacetaldehyde + NADP+ + H2O <=> 3,4-Dihydroxyphenylacetate + NADPH + H+ (R03302, EC 1.2.1.5). Catalysed by aldehyde dehydrogenase (NAD(P)+): ALDH3B2, ALDH3B1, ALDH3A1.
- L-Dopachrome <=> 5,6-Dihydroxyindole-2-carboxylate (R03673, EC 5.3.3.12). Catalysed by dopachrome tautomerase: 111546588, 113219501.
- 5,6-Dihydroxyindole-2-carboxylate => 5,6-Indolequinone-2-carboxylic acid. 2 5,6-Dihydroxyindole-2-carboxylate + Oxygen <=> 2 5,6-Indolequinone-2-carboxylic acid + 2 H2O (R08965, EC 1.14.18.-). Catalysed by tyrosinase-related protein 1: TYRP1 (111543403).
- 5,6-Dihydroxyindole => Indole-5,6-quinone. 2 5,6-Dihydroxyindole + Oxygen <=> 2 Indole-5,6-quinone + 2 H2O (R04884, EC 1.14.18.1). Catalysed by tyrosinase: TYR.
- L-Tyrosine => Tyramine. L-Tyrosine <=> Tyramine + CO2 (R00736, EC 4.1.1.28). Catalysed by aromatic-L-amino-acid/L-tryptophan decarboxylase: DDC.
- Tyramine => 4-Hydroxyphenylacetaldehyde. Tyramine + H2O + Oxygen <=> 4-Hydroxyphenylacetaldehyde + Ammonia + Hydrogen peroxide (R02382, EC 1.4.3.21, 1.4.3.4). Catalysed by monoamine oxidase: 111536409, MAOB (111536420); primary-amine oxidase: AOC3 (111534130), AOC2 (111537345).
- 4-Hydroxyphenylacetaldehyde <=> 4-Hydroxyphenylacetate. 4-Hydroxyphenylacetaldehyde + NAD+ + H2O <=> 4-Hydroxyphenylacetate + NADH + H+ (R02695, EC 1.2.1.5). Catalysed by aldehyde dehydrogenase (NAD(P)+): ALDH3B2, ALDH3B1, ALDH3A1.
- 3-Fumarylpyruvate => Pyruvate + Fumarate. 3-Fumarylpyruvate + H2O <=> Fumarate + Pyruvate (R01085, EC 3.7.1.5). Catalysed by acylpyruvate hydrolase: FAHD1 (113219554).
- Gentisate aldehyde => 2,5-Dihydroxybenzoate. 2,5-Dihydroxybenzoate + Hydrogen peroxide <=> Gentisate aldehyde + Oxygen + H2O (R02657, EC 1.2.3.1). Catalysed by aldehyde oxidase: 111546911, 111546926.
- 4-Hydroxyphenylacetaldehyde <=> 4-Hydroxyphenylacetate. 4-Hydroxyphenylacetaldehyde + NADP+ + H2O <=> 4-Hydroxyphenylacetate + NADPH + H+ (R02697, EC 1.2.1.5). Catalysed by aldehyde dehydrogenase (NAD(P)+): ALDH3B2, ALDH3B1, ALDH3A1.
- L-Tyrosine => Dopaquinone. 3,4-Dihydroxy-L-phenylalanine + L-Tyrosine + Oxygen <=> Dopaquinone + 3,4-Dihydroxy-L-phenylalanine + H2O (R02078, EC 1.14.18.1). Catalysed by tyrosinase: TYR.
- 3-(4-Hydroxyphenyl)pyruvate <=> 2-Hydroxy-3-(4-hydroxyphenyl)propenoate (R03342, EC 5.3.2.1). Catalysed by phenylpyruvate tautomerase: MIF (111522035).
- Dopamine => 3,4-Dihydroxyphenylacetaldehyde. Dopamine + H2O + Oxygen <=> 3,4-Dihydroxyphenylacetaldehyde + Ammonia + Hydrogen peroxide (R04300, EC 1.4.3.21, 1.4.3.4). Catalysed by monoamine oxidase: 111536409, MAOB; primary-amine oxidase: AOC3, AOC2.
- Dopamine => 3-Methoxytyramine. S-Adenosyl-L-methionine + Dopamine <=> S-Adenosyl-L-homocysteine + 3-Methoxytyramine (R04301, EC 2.1.1.6). Catalysed by catechol O-methyltransferase: COMT, 111540905.
- 3-Methoxytyramine => 3-Methoxy-4-hydroxyphenylacetaldehyde. 3-Methoxytyramine + H2O + Oxygen <=> 3-Methoxy-4-hydroxyphenylacetaldehyde + Hydrogen peroxide + Ammonia (R04890, EC 1.4.3.4). Catalysed by monoamine oxidase: 111536409, MAOB.
- 3-Methoxy-4-hydroxyphenylacetaldehyde => Homovanillate. 3-Methoxy-4-hydroxyphenylacetaldehyde + NAD+ + H2O <=> Homovanillate + NADH + H+ (R04888, EC 1.2.1.5). Catalysed by aldehyde dehydrogenase (NAD(P)+): ALDH3B2, ALDH3B1, ALDH3A1.
- 3-Methoxy-4-hydroxyphenylacetaldehyde => Homovanillate. 3-Methoxy-4-hydroxyphenylacetaldehyde + NADP+ + H2O <=> Homovanillate + NADPH + H+ (R04889, EC 1.2.1.5). Catalysed by aldehyde dehydrogenase (NAD(P)+): ALDH3B2, ALDH3B1, ALDH3A1.
- L-Noradrenaline => 3,4-Dihydroxymandelaldehyde. L-Noradrenaline + H2O + Oxygen <=> 3,4-Dihydroxymandelaldehyde + Ammonia + Hydrogen peroxide (R02532, EC 1.4.3.4). Catalysed by monoamine oxidase: 111536409, MAOB.
- 3,4-Dihydroxymandelaldehyde <=> 3,4-Dihydroxymandelate. 3,4-Dihydroxymandelaldehyde + NAD+ + H2O <=> 3,4-Dihydroxymandelate + NADH + H+ (R04882, EC 1.2.1.5). Catalysed by aldehyde dehydrogenase (NAD(P)+): ALDH3B2, ALDH3B1, ALDH3A1.
- 3,4-Dihydroxymandelate <=> 3-Methoxy-4-hydroxymandelate. S-Adenosyl-L-methionine + 3,4-Dihydroxymandelate <=> S-Adenosyl-L-homocysteine + 3-Methoxy-4-hydroxymandelate (R04887, EC 2.1.1.6). Catalysed by catechol O-methyltransferase: COMT, 111540905.
- 3,4-Dihydroxymandelaldehyde <=> 3,4-Dihydroxymandelate. 3,4-Dihydroxymandelaldehyde + NADP+ + H2O <=> 3,4-Dihydroxymandelate + NADPH + H+ (R04883, EC 1.2.1.5). Catalysed by aldehyde dehydrogenase (NAD(P)+): ALDH3B2, ALDH3B1, ALDH3A1.
- L-Noradrenaline => L-Normetanephrine. S-Adenosyl-L-methionine + L-Noradrenaline <=> S-Adenosyl-L-homocysteine + L-Normetanephrine (R02534, EC 2.1.1.6). Catalysed by catechol O-methyltransferase: COMT, 111540905.
- L-Normetanephrine => 3-Methoxy-4-hydroxyphenylglycolaldehyde. L-Normetanephrine + H2O + Oxygen <=> 3-Methoxy-4-hydroxyphenylglycolaldehyde + Ammonia + Hydrogen peroxide (R04893, EC 1.4.3.4). Catalysed by monoamine oxidase: 111536409, MAOB.
- 3-Methoxy-4-hydroxyphenylglycolaldehyde => 3-Methoxy-4-hydroxymandelate. 3-Methoxy-4-hydroxyphenylglycolaldehyde + NAD+ + H2O <=> 3-Methoxy-4-hydroxymandelate + NADH + H+ (R04891, EC 1.2.1.5). Catalysed by aldehyde dehydrogenase (NAD(P)+): ALDH3B2, ALDH3B1, ALDH3A1.
- 3-Methoxy-4-hydroxyphenylglycolaldehyde => 3-Methoxy-4-hydroxymandelate. 3-Methoxy-4-hydroxyphenylglycolaldehyde + NADP+ + H2O <=> 3-Methoxy-4-hydroxymandelate + NADPH + H+ (R04892, EC 1.2.1.5). Catalysed by aldehyde dehydrogenase (NAD(P)+): ALDH3B2, ALDH3B1, ALDH3A1.
- L-Adrenaline => 3,4-Dihydroxymandelaldehyde. L-Adrenaline + H2O + Oxygen <=> 3,4-Dihydroxymandelaldehyde + Methylamine + Hydrogen peroxide (R02919, EC 1.4.3.4). Catalysed by monoamine oxidase: 111536409, MAOB.
- L-Adrenaline => L-Metanephrine. S-Adenosyl-L-methionine + L-Adrenaline <=> S-Adenosyl-L-homocysteine + L-Metanephrine (R02920, EC 2.1.1.6). Catalysed by catechol O-methyltransferase: COMT, 111540905.
- L-Metanephrine => 3-Methoxy-4-hydroxyphenylglycolaldehyde. L-Metanephrine + H2O + Oxygen <=> 3-Methoxy-4-hydroxyphenylglycolaldehyde + Hydrogen peroxide + Methylamine (R04894, EC 1.4.3.4). Catalysed by monoamine oxidase: 111536409, MAOB.
- 3,4-Dihydroxyphenylethyleneglycol <=> 3,4-Dihydroxymandelaldehyde. 3,4-Dihydroxyphenylethyleneglycol + NAD+ <=> 3,4-Dihydroxymandelaldehyde + NADH + H+ (R04880, EC 1.1.1.1). Catalysed by S-(hydroxymethyl)glutathione dehydrogenase / alcohol dehydrogenase: ADH5 (111525499); alcohol dehydrogenase 1/7: 111525512, 111534960, ADH7 (111547956), 111547998, 113223322, 113223323, 113223324; alcohol dehydrogenase 6: ADH6 (111525514); alcohol dehydrogenase 4: ADH4 (111525498).
- 3,4-Dihydroxyphenylethyleneglycol => 3-Methoxy-4-hydroxyphenylethyleneglycol. S-Adenosyl-L-methionine + 3,4-Dihydroxyphenylethyleneglycol <=> S-Adenosyl-L-homocysteine + 3-Methoxy-4-hydroxyphenylethyleneglycol (R04881, EC 2.1.1.6). Catalysed by catechol O-methyltransferase: COMT, 111540905.

[Modules complete in this genome]
- Thyroid hormone biosynthesis, tyrosine => triiodothyronine/thyroxine (M00043)
- Catecholamine biosynthesis, tyrosine => dopamine => noradrenaline => adrenaline (M00042)
- Tyrosine degradation, tyrosine => homogentisate (M00044)
